Organism: Citrus clementina
Source: MapMan bin assignment (PLAZA 5.0)

Nucleoporin (1):
- LOC18051531 (nuclear pore complex protein NUP214)

Nucleoporin (1):
LOC18053783

MapMan bin: Protein translocation > nucleus > nucleocytoplasmic transport > nuclear pore complex (NPC) > cytoplasmic filaments
Identifier: 23.5.1.1.7
Parent bin: Protein translocation > nucleus > nucleocytoplasmic transport > nuclear pore complex (NPC)
Child terms with annotated genes: Protein translocation > nucleus > nucleocytoplasmic transport > nuclear pore complex (NPC) > cytoplasmic filaments > nucleoporin (NUP214) (1); Protein translocation > nucleus > nucleocytoplasmic transport > nuclear pore complex (NPC) > cytoplasmic filaments > nucleoporin (CG1) (1)
